Gut microbiome atlas model msp_1848: Phenylalanine, tyrosine and tryptophan biosynthesis
Organism: unclassified Desulfovibrio (metagenomic species pangenome msp_1848)
14 reactions.
The model file names no subsystems; reactions are grouped by the subsystem or pathway that their identifiers have in BiGG, VMH, KEGG or MetaCyc, so a group may be only a fragment of its pathway.

1. L-Serine hydro-lyase (adding indoleglycerol-phosphate), EC 4.2.1.20
   L-Serine + indol → H2O + L-Tryptophan  (cytosol)

2. L-Arogenate hydro-lyase (decarboxylating), EC 4.2.1.51, 4.2.1.91
   H+ + Pretyrosine → H2O + CO2 + L-Phenylalanine  (cytosol)

3. Phosphoenolpyruvate:D-erythrose-4-phosphate, EC 2.5.1.54, 4.1.2.15
   H2O + Phosphoenolpyruvate + D-Erythrose4-phosphate → Phosphate + H+ + DAHP  (cytosol)

4. 2-Dehydro-3-deoxy-D-arabino-heptonate 7-phosphate phosphate-lyase, EC 4.2.3.4, 4.6.1.3
   DAHP → Phosphate + H+ + 5-Dehydroquinate  (cytosol)

5. 3-Dehydroquinate hydro-lyase, EC 4.2.1.10
   5-Dehydroquinate → H2O + 3-Dehydroshikimate  (cytosol)

6. Shikimate:NADP+ 5-oxidoreductase, EC 1.1.1.25, 1.1.1.282
   NADP + Shikimate ⇌ NADPH + H+ + 3-Dehydroshikimate  (cytosol)

7. (1S,2R)-1-C-(indol-3-yl)glycerol 3-phosphate, EC 4.1.2.8, 4.2.1.20
   Glyceraldehyde3-phosphate + indol → Indoleglycerol phosphate  (cytosol)

8. ATP:shikimate 3-phosphotransferase, EC 2.7.1.71
   ATP + Shikimate → ADP + 3-phosphoshikimate  (cytosol)

9. Phosphoenolpyruvate:3-phosphoshikimate, EC 2.5.1.19
   Phosphoenolpyruvate + 3-phosphoshikimate ⇌ Phosphate + H+ + 5-O--1-Carboxyvinyl-3-phosphoshikimate  (cytosol)

10. 5-O-(1-Carboxyvinyl)-3-phosphoshikimate phosphate-lyase, EC 4.2.3.5
   5-O--1-Carboxyvinyl-3-phosphoshikimate → Phosphate + H+ + Chorismate  (cytosol)

11. Chorismate pyruvate-lyase (amino-accepting), EC 4.1.3.27
   NH3 + Chorismate → H2O + Pyruvate + H+ + Anthranilate  (cytosol)

12. Chorismate pyruvate-lyase (amino-accepting), EC 4.1.3.27
   L-Glutamine + Chorismate → Pyruvate + L-Glutamate + H+ + Anthranilate  (cytosol)

13. Chorismate pyruvatemutase, EC 5.4.99.5
   Chorismate → Prephenate  (cytosol)

14. Prephenate hydro-lyase (decarboxylating), EC 4.2.1.51, 4.2.1.91
   H+ + Prephenate → H2O + CO2 + Phenylpyruvate  (cytosol)